Organism: Solanum lycopersicum
Source: MapMan bin assignment (PLAZA 5.0)

Endoribonuclease component (1):
- Solyc10g004000.1

Component (1):
- LOC101257657 (double-stranded RNA-binding protein 6)

Component SERRATE (1):
LOC101252107

Component TOUGH (1):
LOC101243875

MapMan bin: RNA processing > mRNA silencing > miRNA pathway > DCL1-HYL1 miRNA biogenesis complex
Identifier: 16.9.2.1
Parent bin: RNA processing > mRNA silencing > miRNA pathway
Child terms with annotated genes: RNA processing > mRNA silencing > miRNA pathway > DCL1-HYL1 miRNA biogenesis complex > endoribonuclease component DCL1 (1); RNA processing > mRNA silencing > miRNA pathway > DCL1-HYL1 miRNA biogenesis complex > component HYL1 (1); RNA processing > mRNA silencing > miRNA pathway > DCL1-HYL1 miRNA biogenesis complex > component SERRATE (1); RNA processing > mRNA silencing > miRNA pathway > DCL1-HYL1 miRNA biogenesis complex > component TOUGH (1)
